Gemmobacter-aquarius (paromita98/RECONSTRUCTION-OF-GENOME-SCALE-METABOLIC-MODEL): trehalose degradation IV
Organism: Paragemmobacter aquarius
3 reactions.

reaction | equation | compartment | EC | gene rule | PMID
ATP:D-glucose 6-phosphotransferase | D-Glucose + ATP → H+ + ADP + D-glucose-6-phosphate | cytosol | 2.7.1.1, 2.7.1.2 | - | -
ATP:beta-D-glucose 6-phosphotransferase | beta-D-Glucose + ATP → H+ + ADP + beta-D-Glucose 6-phosphate | cytosol | 2.7.1.1, 2.7.1.2 | - | -
ATP:alpha-D-glucose 6-phosphotransferase | ATP + ALPHA-D-GLUCOSE → H+ + ADP + 6-O-phosphonato-alpha-D-glucopyranose | cytosol | 2.7.1.1, 2.7.1.2 | - | -